Ribosome biogenesis in eukaryotes - Micrococcus yunnanensis
KEGG pathway myu03008
Organism: Micrococcus yunnanensis (Prokaryotes > Bacteria > Actinomycetota > Micrococcus)
Derived from the reference map by orthology, which does not show that the pathway is active here.
Only part of this genome's gene assignments is listed here.
Class: Genetic Information Processing > Translation

## Genes
- rnc (M8233_04185): ribonuclease III [K03685; EC 3.1.26.3]
- orn (M8233_04510): oligoribonuclease [K13288; EC 3.1.-.-]
